One subsystem of EMBL GEMs Martelella endophytica YC6887, a genome-scale metabolic model of Martelella endophytica YC6887: 100 reactions and 140 genes.
The model file names no subsystems; reactions are grouped by the subsystem or pathway that their identifiers have in BiGG, VMH, KEGG or MetaCyc, so a group may be only a fragment of its pathway.

- H+ [extracellular space] + 2-Phosphoglycolate [extracellular space] <-> 2-Phosphoglycolate [cytosol] + H+ [cytosol]. 2 Phosphoglycolate transport inout via proton symport, no gene assigned.
- 3'-AMP [extracellular space] + H+ [extracellular space] <-> H+ [cytosol] + 3'-AMP [cytosol]. 3  AMP transport inout via proton symport, no gene assigned.
- 3'-cmp [extracellular space] + H+ [extracellular space] <-> H+ [cytosol] + 3'-cmp [cytosol]. 3  CMP transport in via proton symport, no gene assigned.
- 3'-GMP [extracellular space] + H+ [extracellular space] <-> H+ [cytosol] + 3'-GMP [cytosol]. Guanosine 3  phsophate transport inout via proton symport, no gene assigned.
- 3'-UMP [extracellular space] + H+ [extracellular space] <-> H+ [cytosol] + 3'-UMP [cytosol]. 3  UMP transport in via proton symport, no gene assigned.
- L Arabinitol [extracellular space] <-> L Arabinitol [cytosol]. L arabinitol transport via passive diffusion, no gene assigned.
- Putrescine [cytosol] + Agmatine [periplasm] <-> Agmatine [cytosol] + Putrescine [periplasm]. Agmatine/putrescine antiporter (periplasm), encoded by WP_045681656.1.
- ATP [cytosol] + H2O [cytosol] + L-Alanine [extracellular space] -> ADP [cytosol] + L-Alanine [cytosol] + H+ [cytosol] + Phosphate [cytosol]. L-alanine transport via ABC system, encoded by WP_045679079.1 and WP_045683467.1 and WP_045683471.1 and WP_045683473.1 and WP_045683475.1.
- ATP [cytosol] + H2O [cytosol] + L-Arabinose [extracellular space] -> ADP [cytosol] + L-Arabinose [cytosol] + H+ [cytosol] + Phosphate [cytosol]. L-arabinose transport via ABC system (EC 3.6.3.17), encoded by WP_082074598.1 or (WP_045679202.1 and WP_045679425.1 and WP_045683269.1).
- L-Arabinose [extracellular space] + H+ [extracellular space] <-> L-Arabinose [cytosol] + H+ [cytosol]. L-arabinose transport via proton symport, encoded by WP_045684275.1.
- ATP [cytosol] + Calcium [cytosol] + H2O [cytosol] -> ADP [cytosol] + H+ [cytosol] + Phosphate [cytosol] + Calcium [extracellular space]. Calcium efflux  via ABC system (EC 3.6.3, 3.6.3.8), encoded by WP_082074648.1.
- Calcium [cytosol] + H+ [extracellular space] <-> H+ [cytosol] + Calcium [extracellular space]. Calcium transport inout via proton antiporter, encoded by WP_045679563.1.
- Cadmium [cytosol] + H+ [extracellular space] + Potassium [extracellular space] -> H+ [cytosol] + Potassium [cytosol] + Cadmium [extracellular space]. Cadminum transport out via antiport, encoded by WP_045680286.1.
- ATP [cytosol] + H2O [cytosol] + Choline [extracellular space] -> ADP [cytosol] + Choline [cytosol] + H+ [cytosol] + Phosphate [cytosol]. Choline transport via ABC system, encoded by WP_045679823.1 and WP_045679824.1 and WP_045679825.1 and WP_045679826.1.
- ATP [cytosol] + H2O [cytosol] + Choline sulfate [extracellular space] -> ADP [cytosol] + H+ [cytosol] + Phosphate [cytosol] + Choline sulfate [cytosol]. Choline sulfate transport in via ABC system, no gene assigned.
- Citrate [extracellular space] + H+ [extracellular space] + Nickel [extracellular space] -> Citrate [cytosol] + H+ [cytosol] + Nickel [cytosol]. Citrate transport in via Ni complex, no gene assigned.
- H+ [extracellular space] + Chromate [cytosol] -> H+ [cytosol] + Chromate [extracellular space]. Chromate transport out via proton antiport, no gene assigned.
- ATP [cytosol] + Cu2+ [cytosol] + H2O [cytosol] -> ADP [cytosol] + H+ [cytosol] + Phosphate [cytosol] + Cu2+ [extracellular space]. Copper export via ATPase (EC 3.6.3.4), encoded by WP_045683972.1.
- D-Alanine [extracellular space] + H+ [extracellular space] <-> D-Alanine [cytosol] + H+ [cytosol]. D-alanine transport via proton symport, encoded by WP_045679013.1.
- Dodecanoate (n-C12:0) [periplasm] + H+ [periplasm] -> Dodecanoate (n-C12:0) [cytosol] + H+ [cytosol]. Dodecanoate transport via proton symport, encoded by WP_045683044.1.
- H+ [extracellular space] + Dextrin [extracellular space] -> H+ [cytosol] + Dextrin [cytosol]. Dextrin transport in via proton symport, no gene assigned.
- 1-deoxy-D-xylulose [extracellular space] <-> 1-deoxy-D-xylulose [periplasm]. 1-deoxy-d-xyluose transport, no gene assigned.
- ATP [cytosol] + H2O [cytosol] + Fe2+ [extracellular space] -> ADP [cytosol] + Fe2+ [cytosol] + H+ [cytosol] + Phosphate [cytosol]. Iron (II) transport via ABC system, encoded by WP_045679053.1.
- Fe3+ [extracellular space] -> Fe3+ [cytosol]. Ferric iron uptake, plasma membrane, encoded by WP_045679997.1 and WP_045684854.1 and WP_082074635.1.
- ATP [cytosol] + H2O [cytosol] + 2 Citrate [extracellular space] + Fe3+ [extracellular space] -> ADP [cytosol] + 2 Citrate [cytosol] + Fe3+ [cytosol] + H+ [cytosol] + Phosphate [cytosol]. Iron  III  dicitrate transport via ABC system, encoded by WP_045680843.1 and WP_045680846.1 and WP_045682584.1.
- Phosphoenolpyruvate [cytosol] + D-Fructose [extracellular space] -> D-Fructose 1-phosphate [cytosol] + Pyruvate [cytosol]. D-fructose transport via PEP:Pyr PTS, encoded by WP_045683712.1.
- ATP [cytosol] + H2O [cytosol] + D-Galactose [extracellular space] -> ADP [cytosol] + D-Galactose [cytosol] + H+ [cytosol] + Phosphate [cytosol]. D-galactose transport via ABC system (EC 3.6.3.17), encoded by WP_045679423.1 and WP_045681671.1 and WP_052699694.1.
- D-Galactonate [extracellular space] + H+ [extracellular space] <-> D-Galactonate [cytosol] + H+ [cytosol]. D-galactonate transport via proton symport, reversible, no gene assigned.
- H+ [extracellular space] + D Galactarate [extracellular space] -> H+ [cytosol] + D Galactarate [cytosol]. Galactarate transport in via proton symport, no gene assigned.
- D-Galactose [extracellular space] + H+ [extracellular space] -> D-Galactose [cytosol] + H+ [cytosol]. D galactose transport in via proton symport, encoded by WP_045679352.1 or WP_045684275.1.
- D-Galacturonate [extracellular space] + H+ [extracellular space] <-> D-Galacturonate [cytosol] + H+ [cytosol]. D-galacturonate transport via proton symport, reversible, encoded by WP_045680511.1.
- ATP [cytosol] + H2O [cytosol] + D-Glucose [extracellular space] -> ADP [cytosol] + D-Glucose [cytosol] + H+ [cytosol] + Phosphate [cytosol]. D-glucose transport via ABC system (EC 3.6.3.17), encoded by (WP_045679423.1 and WP_045681671.1 and WP_052699694.1) or (WP_045680126.1 and WP_045680127.1 and WP_045681706.1).
- D-Glucuronate [extracellular space] + H+ [extracellular space] <-> D-Glucuronate [cytosol] + H+ [cytosol]. D-glucuronate transport via proton symport, reversible, encoded by WP_045679363.1 or WP_045680511.1.
- ATP [cytosol] + H2O [cytosol] + L-Glutamine [extracellular space] -> ADP [cytosol] + L-Glutamine [cytosol] + H+ [cytosol] + Phosphate [cytosol]. L-glutamine transport via ABC system (EC 3.6.3.21), encoded by (WP_045679550.1 and WP_045679552.1 and WP_045683942.1) or (WP_045679551.1 and WP_045680663.1 and WP_045682870.1).
- ATP [cytosol] + H2O [cytosol] + L-Glutamate [extracellular space] -> ADP [cytosol] + L-Glutamate [cytosol] + H+ [cytosol] + Phosphate [cytosol]. L-glutamate transport via ABC system (EC 3.6.3.21), encoded by WP_045679550.1 and WP_045680664.1.
- ATP [cytosol] + H2O [cytosol] + Beta-1,3/1,4-glucan (Barley, n=6, Glc beta1->3,4 Glc) [extracellular space] -> ADP [cytosol] + H+ [cytosol] + Phosphate [cytosol] + Beta-1,3/1,4-glucan (Barley, n=6, Glc beta1->3,4 Glc) [cytosol]. Glucan transport via ATP transporter, no gene assigned.
- ATP [cytosol] + H2O [cytosol] + Beta-1,3/1,4-glucan (Barley, n=4, Glc beta1->3,4 Glc) [extracellular space] -> ADP [cytosol] + H+ [cytosol] + Phosphate [cytosol] + Beta-1,3/1,4-glucan (Barley, n=4, Glc beta1->3,4 Glc) [cytosol]. Glucan transport via ATP transporter, no gene assigned.
- ATP [cytosol] + H2O [cytosol] + Glycine [periplasm] -> ADP [cytosol] + Glycine [cytosol] + H+ [cytosol] + Phosphate [cytosol]. Glycine transport via ABC system, encoded by WP_045681852.1 and WP_045681854.1 and WP_045681855.1 and WP_045681856.1.
- ATP [cytosol] + H2O [cytosol] + Glycine betaine [extracellular space] -> ADP [cytosol] + Glycine betaine [cytosol] + H+ [cytosol] + Phosphate [cytosol]. Glycine betaine transport via ABC system, encoded by WP_045679823.1 and WP_045679824.1 and WP_045679825.1 and WP_045679826.1.
- Glycine betaine [extracellular space] + H+ [extracellular space] <-> Glycine betaine [cytosol] + H+ [cytosol]. Glycine betaine transport via proton symport, reversible, encoded by WP_045680098.1.
- ATP [cytosol] + H2O [cytosol] + Glycerol 3-phosphate [extracellular space] -> ADP [cytosol] + Glycerol 3-phosphate [cytosol] + H+ [cytosol] + Phosphate [cytosol]. Sn-Glycerol 3-phosphate transport via ABC system (EC 3.6.3.20), encoded by (WP_045680159.1 and WP_045680493.1 and WP_045680495.1) or (WP_045679425.1 and WP_045680161.1 and WP_045681191.1 and WP_045681734.1) or (WP_045679544.1 and WP_045684074.1 and WP_045685610.1 and WP_045685612.1).
- H+ [extracellular space] + Hexadecanoate (n-C16:0) [extracellular space] -> H+ [cytosol] + Hexadecanoate (n-C16:0) [cytosol]. Hexadecanoate transport via proton symport, encoded by WP_045685436.1.
- H+ [periplasm] + Hexadecanoate (n-C16:0) [periplasm] -> H+ [cytosol] + Hexadecanoate (n-C16:0) [cytosol]. Hexadecanoate transport via proton symport, encoded by WP_045679486.1 or WP_045685436.1.
- ATP [cytosol] + H2O [cytosol] + Hexanesulfonate [extracellular space] -> ADP [cytosol] + H+ [cytosol] + Phosphate [cytosol] + Hexanesulfonate [cytosol]. Hexanesulfonate transport via ABC system, encoded by WP_045679062.1 and WP_045679064.1 and WP_082074644.1.
- ATP [cytosol] + H2O [cytosol] + L-Isoleucine [extracellular space] -> ADP [cytosol] + H+ [cytosol] + L-Isoleucine [cytosol] + Phosphate [cytosol]. L-isoleucine transport via ABC system, encoded by WP_045679079.1 and WP_045683467.1 and WP_045683471.1 and WP_045683473.1 and WP_045683475.1.
- ATP [cytosol] + H2O [cytosol] + Myo-Inositol [extracellular space] -> ADP [cytosol] + H+ [cytosol] + Myo-Inositol [cytosol] + Phosphate [cytosol]. Inositol transport in via ABC transport, encoded by WP_045683870.1 and WP_045683872.1 and WP_045683873.1 and WP_045683875.1.
- ATP [cytosol] + H2O [cytosol] + Potassium [extracellular space] -> ADP [cytosol] + H+ [cytosol] + Potassium [cytosol] + Phosphate [cytosol]. Potassium ABC transporter (EC 3.6.3.12), encoded by WP_045679704.1 and WP_045682779.1 and WP_045685356.1.
- Potassium [extracellular space] -> Potassium [cytosol]. Potassium transport via uniport (facilitated diffusion), encoded by WP_082074703.1.
- ATP [cytosol] + H2O [cytosol] + Lactose [extracellular space] -> ADP [cytosol] + H+ [cytosol] + Lactose [cytosol] + Phosphate [cytosol]. Lactose transport via ABC system (import), encoded by (WP_045680050.1 and WP_045680054.1 and WP_045682130.1) or (WP_045680493.1 and WP_045680934.1 and WP_045684465.1).
- ATP [cytosol] + H2O [cytosol] + L-Leucine [extracellular space] -> ADP [cytosol] + H+ [cytosol] + L-Leucine [cytosol] + Phosphate [cytosol]. L-leucine transport via ABC system, encoded by WP_045679079.1 and WP_045683467.1 and WP_045683471.1 and WP_045683473.1 and WP_045683475.1.
- L-Lactate [cytosol] + H+ [extracellular space] -> H+ [cytosol] + L-Lactate [extracellular space]. L LACt3, encoded by WP_045682307.1.
- ATP [cytosol] + H2O [cytosol] + Laminaribiose [extracellular space] -> ADP [cytosol] + H+ [cytosol] + Phosphate [cytosol] + Laminaribiose [cytosol]. Laminoribiose transport via ABC-transporter, encoded by WP_045679423.1 and WP_045681671.1 and WP_052699694.1.
- L-Lysine [cytosol] + H+ [extracellular space] -> H+ [cytosol] + L-Lysine [extracellular space]. L lysine transport out via proton antiport reversible, encoded by WP_045681273.1.
- ATP [cytosol] + H2O [cytosol] + Maltose [extracellular space] -> ADP [cytosol] + H+ [cytosol] + Maltose [cytosol] + Phosphate [cytosol]. Maltose transport via ABC system (EC 3.6.3.19), encoded by (WP_045679118.1 and WP_045679425.1 and WP_045681734.1) or (WP_045679423.1 and WP_045681671.1 and WP_052699694.1) or (WP_045679625.1 and WP_045681671.1 and WP_045681734.1) or (WP_045680126.1 and WP_045680127.1 and WP_045681706.1) or (WP_045680150.1 and WP_045684466.1 and WP_052699820.1) or (WP_045679425.1 and WP_045680161.1 and WP_045681191.1 and WP_045681734.1).
- ATP [cytosol] + H2O [cytosol] + Maltoheptaose [extracellular space] -> ADP [cytosol] + H+ [cytosol] + Maltoheptaose [cytosol] + Phosphate [cytosol]. MALTHPabc, encoded by WP_045680126.1 and WP_045680127.1 and WP_045681706.1.
- ATP [cytosol] + H2O [cytosol] + Maltotriose [extracellular space] -> ADP [cytosol] + H+ [cytosol] + Maltotriose [cytosol] + Phosphate [cytosol]. Maltotriose transport via ABC system (EC 3.6.3), encoded by WP_045679423.1 and WP_045681671.1 and WP_052699694.1.
- H+ [extracellular space] + D-Mannose 1-phosphate [extracellular space] <-> H+ [cytosol] + D-Mannose 1-phosphate [cytosol]. MAN1P transport inout via proton symport, no gene assigned.
- ATP [cytosol] + H2O [cytosol] + Mannotetraose [extracellular space] -> ADP [cytosol] + H+ [cytosol] + Phosphate [cytosol] + Mannotetraose [cytosol]. Mannotetraose transport via ABC transporter, no gene assigned.
- ATP [cytosol] + H2O [cytosol] + Melibiose [extracellular space] -> ADP [cytosol] + H+ [cytosol] + Melibiose [cytosol] + Phosphate [cytosol]. Melibiose transport via ABC system (import), encoded by WP_045679423.1 and WP_045681671.1 and WP_052699694.1.
- ATP [cytosol] + H2O [cytosol] + L-Methionine [extracellular space] -> ADP [cytosol] + H+ [cytosol] + L-Methionine [cytosol] + Phosphate [cytosol]. L-methionine transport via ABC system, encoded by WP_045680043.1 and WP_045680045.1 and WP_045684870.1.
- Magnesium [extracellular space] -> Magnesium [cytosol]. Magnesium transport in/out via permease (no H+), encoded by WP_045683385.1 or WP_045684981.1.
- ATP [cytosol] + H2O [cytosol] + Mn2+ [extracellular space] -> ADP [cytosol] + H+ [cytosol] + Mn2+ [cytosol] + Phosphate [cytosol]. Manganese transport via ABC system (EC 3.6.3.35), encoded by WP_045679678.1.
- H+ [extracellular space] + Mn2+ [extracellular space] -> H+ [cytosol] + Mn2+ [cytosol]. Manganese transport in via proton symport, encoded by WP_045682449.1.
- ATP [cytosol] + H2O [cytosol] + Methanesulfonate [extracellular space] -> ADP [cytosol] + H+ [cytosol] + Methanesulfonate [cytosol] + Phosphate [cytosol]. Methanesulfonate transport via ABC system, encoded by WP_045679062.1 and WP_045679064.1 and WP_082074644.1.
- 4 H+ [cytosol] + Sodium [cytosol] + NADH [cytosol] + Ubiquinone-8 [cytosol] -> NAD+ [cytosol] + Ubiquinol-8 [cytosol] + 3 H+ [periplasm] + Sodium [periplasm]. NADH: quinone oxidoreductas, NQR-type, encoded by WP_045679495.1 and WP_045679496.1 and WP_045679497.1 and WP_045679498.1 and WP_052699688.1 and WP_082074599.1.
- H+ [periplasm] + Ammonium [periplasm] -> H+ [cytosol] + Ammonium [cytosol]. Ammonia ireversible transport (periplasm), encoded by WP_045684162.1.
- H+ [periplasm] + Undecaprenyl diphosphate galactose-rhamnose-mannose-abequose-acetyl [cytosol] -> H+ [cytosol] + Undecaprenyl diphosphate galactose-rhamnose-mannose-abequose-acetyl [periplasm]. O-antigen unit (O5) translocase, no gene assigned.
- Undecaprenyl diphosphate galactose-rhamnose-mannose-abequose-acetyl [periplasm] -> Undecaprenyl diphosphate galactose-rhamnose-mannose-abequose-acetyl [extracellular space]. O-antigen unit (O5) translocase, no gene assigned.
- H+ [extracellular space] + Octadecanoate (n-C18:0) [extracellular space] -> H+ [cytosol] + Octadecanoate (n-C18:0) [cytosol]. Octadecanoate transport via proton symport, encoded by WP_045685436.1.
- H+ [periplasm] + Octadecanoate (n-C18:0) [periplasm] -> H+ [cytosol] + Octadecanoate (n-C18:0) [cytosol]. Octadecanoate transport via proton symport, no gene assigned.
- H+ [periplasm] + Octadecenoate (n-C18:1) [periplasm] -> H+ [cytosol] + Octadecenoate (n-C18:1) [cytosol]. Octadecenoate transport via proton symport, no gene assigned.
- ATP [cytosol] + H2O [cytosol] + Phosphate [extracellular space] -> ADP [cytosol] + H+ [cytosol] + 2 Phosphate [cytosol]. Phosphate transport via ABC system (EC 3.6.3.27), encoded by WP_045679947.1.
- 3 Sodium [extracellular space] + Phosphate [extracellular space] -> 3 Sodium [cytosol] + Phosphate [cytosol]. Phosphate transport in/out via three Na+ symporter, encoded by WP_045680039.1.
- ATP [cytosol] + H2O [cytosol] + L-Proline [extracellular space] -> ADP [cytosol] + H+ [cytosol] + Phosphate [cytosol] + L-Proline [cytosol]. L-proline transport via ABC system, encoded by WP_045680076.1 and WP_045683053.1 and WP_052700046.1.
- ATP [cytosol] + H2O [cytosol] + L-Rhamnose [extracellular space] -> ADP [cytosol] + H+ [cytosol] + Phosphate [cytosol] + L-Rhamnose [cytosol]. L-rhamnose transport (ATP-dependent), encoded by WP_045680539.1 and WP_045680541.1 and WP_045680543.1 and WP_045685007.1 and WP_045685008.1.
- 3 H+ [cytosol] + NAD+ [cytosol] + Ferredoxin (reduced form 4:2) [cytosol] -> NADH [cytosol] + 2 H+ [extracellular space] + Ferredoxin (oxidized form 4:2) [cytosol]. Ferredoxin:NAD oxidoreductase ( 2 protons traslocation), encoded by WP_045682637.1 and WP_045682639.1 and WP_045682641.1 and WP_045682643.1 and WP_045682646.1 and WP_045682648.1.
- H+ [extracellular space] + Shikimate [extracellular space] <-> H+ [cytosol] + Shikimate [cytosol]. SKMt2, encoded by WP_045685046.1.
- H+ [extracellular space] + Sulfate [extracellular space] -> H+ [cytosol] + Sulfate [cytosol]. Sulfate transport in via proton symport, encoded by WP_045683036.1 or WP_045683944.1.
- Sulfur [extracellular space] <-> Sulfur [cytosol]. Sulfur diffusion, spontaneous (no gene).
- ATP [cytosol] + H2O [cytosol] + Sucrose [periplasm] -> ADP [cytosol] + H+ [cytosol] + Phosphate [cytosol] + Sucrose [cytosol]. Sucrose ABC transporter (periplasm), encoded by WP_045679151.1 and WP_045679152.1 and WP_045680161.1 and WP_045684568.1.
- ATP [cytosol] + H2O [cytosol] + Sulfate [extracellular space] -> ADP [cytosol] + H+ [cytosol] + Phosphate [cytosol] + Sulfate [cytosol]. Sulfate transport via ABC system (EC 3.6.3.25), encoded by WP_045680000.1 and WP_045684855.1 and WP_045684857.1 and WP_052699649.1.
- ATP [cytosol] + H2O [cytosol] + Taurine [extracellular space] -> ADP [cytosol] + H+ [cytosol] + Phosphate [cytosol] + Taurine [cytosol]. Taurine transport via ABC system (EC 3.6.3.36), encoded by WP_045679062.1 and WP_045679064.1 and WP_082074644.1.
- ATP [cytosol] + H2O [cytosol] + Thiamin [extracellular space] -> ADP [cytosol] + H+ [cytosol] + Phosphate [cytosol] + Thiamin [cytosol]. Thiamine transport via ABC system, no gene assigned.
- ATP [cytosol] + H2O [cytosol] + Trehalose [extracellular space] -> ADP [cytosol] + H+ [cytosol] + Phosphate [cytosol] + Trehalose [cytosol]. Trehalose  transport via ABC system, encoded by WP_045680126.1 and WP_045680127.1 and WP_045681706.1.
- ATP [cytosol] + H2O [cytosol] + Thiosulfate [extracellular space] -> ADP [cytosol] + H+ [cytosol] + Phosphate [cytosol] + Thiosulfate [cytosol]. Thiosulfate transport via ABC system (EC 3.6.3.25), encoded by (WP_045680000.1 and WP_045684855.1 and WP_045684857.1 and WP_052699649.1) or (WP_045680000.1 and WP_045684857.1 and WP_052699649.1 and WP_082074558.1).
- H+ [extracellular space] + Tetradecanoate (n-C14:0) [extracellular space] -> H+ [cytosol] + Tetradecanoate (n-C14:0) [cytosol]. Tetradecanoate transport via proton symport, encoded by WP_045685436.1.
- H+ [periplasm] + Tetradecanoate (n-C14:0) [periplasm] -> H+ [cytosol] + Tetradecanoate (n-C14:0) [cytosol]. Tetradecanoate transport via proton symport, encoded by WP_045683044.1.
- ATP [cytosol] + H2O [cytosol] + L-Valine [extracellular space] -> ADP [cytosol] + H+ [cytosol] + Phosphate [cytosol] + L-Valine [cytosol]. L-valine transport via ABC system, encoded by WP_045679079.1 and WP_045683467.1 and WP_045683471.1 and WP_045683473.1 and WP_045683475.1.
- H+ [extracellular space] + Xanthine [extracellular space] -> H+ [cytosol] + Xanthine [cytosol]. Xanthine transport in via proton symport, encoded by WP_045683313.1.
- ATP [cytosol] + H2O [cytosol] + Xylotriose [extracellular space] -> ADP [cytosol] + H+ [cytosol] + Phosphate [cytosol] + Xylotriose [cytosol]. Xylotriose ABC transport, no gene assigned.
- ATP [cytosol] + H2O [cytosol] + D-Xylose [extracellular space] -> ADP [cytosol] + H+ [cytosol] + Phosphate [cytosol] + D-Xylose [cytosol]. D-xylose transport via ABC system, encoded by (WP_045680126.1 and WP_045680127.1 and WP_045681706.1) or (WP_045681343.1 and WP_045681345.1 and WP_045685141.1) or (WP_045680539.1 and WP_045680541.1 and WP_045680543.1 and WP_045685007.1 and WP_045685008.1).
- ATP [cytosol] + H2O [cytosol] + Xylan (4 backbone units, 1 glcur side chain) [extracellular space] -> ADP [cytosol] + H+ [cytosol] + Phosphate [cytosol] + Xylan (4 backbone units, 1 glcur side chain) [cytosol]. Oligo-xylan ABC transport, encoded by WP_045680539.1 and WP_045680541.1 and WP_045680543.1 and WP_045685007.1 and WP_045685008.1.
- ATP [cytosol] + H2O [cytosol] + Xylobiose [extracellular space] -> ADP [cytosol] + H+ [cytosol] + Phosphate [cytosol] + Xylobiose [cytosol]. Xylobiose ABC transport, no gene assigned.
- H+ [extracellular space] + D-Xylose [extracellular space] -> H+ [cytosol] + D-Xylose [cytosol]. D-xylose transport in via proton symport, encoded by WP_045679199.1 or WP_045684275.1.
- Formate [extracellular space] + H+ [extracellular space] -> Formate [cytosol] + H+ [cytosol]. Formate transport in via proton symport, encoded by WP_045683895.1.
- Formate [cytosol] -> Formate [extracellular space]. Formate transport via diffusion, encoded by WP_045683895.1.
- ATP [cytosol] + H2O [cytosol] + D-Ribose [extracellular space] -> ADP [cytosol] + H+ [cytosol] + Phosphate [cytosol] + D-Ribose [cytosol]. D-ribose transport via ABC system (EC 3.6.3.17), encoded by (WP_045680126.1 and WP_045680127.1 and WP_045681706.1) or (WP_045679524.1 and WP_045680450.1 and WP_045684907.1 and WP_052699758.1) or (WP_045679813.1 and WP_045679814.1 and WP_045679815.1 and WP_045679816.1).
- ATP [cytosol] + H2O [cytosol] + D-Ribose [cytosol] -> ADP [cytosol] + H+ [cytosol] + Phosphate [cytosol] + D-Ribose [extracellular space]. D ribose transport out via ABC system, encoded by WP_045679524.1 and WP_045680450.1 and WP_045684907.1 and WP_052699758.1.
- Zinc [cytosol] + H+ [extracellular space] + Potassium [extracellular space] -> H+ [cytosol] + Potassium [cytosol] + Zinc [extracellular space]. Zinc transport out via antiport, encoded by WP_045680286.1.
- ATP [cytosol] + H2O [cytosol] + Zinc [extracellular space] -> ADP [cytosol] + H+ [cytosol] + Phosphate [cytosol] + Zinc [cytosol]. Zinc transport via ABC system (EC 3.6.3.5), encoded by WP_045679678.1.

Genes: WP_045681656.1, WP_045679079.1, WP_045683467.1, WP_045683471.1, WP_045683473.1, WP_045683475.1, WP_082074598.1, WP_045679202.1, WP_045679425.1, WP_045683269.1, WP_045684275.1, WP_082074648.1, WP_045679563.1, WP_045680286.1, WP_045679823.1, WP_045679824.1, WP_045679825.1, WP_045679826.1, WP_045683972.1, WP_045679013.1, WP_045683044.1, WP_045679053.1, WP_045679997.1, WP_045684854.1, WP_082074635.1, WP_045680843.1, WP_045680846.1, WP_045682584.1, WP_045683895.1, WP_045683712.1, WP_045679423.1, WP_045681671.1, WP_052699694.1, WP_045679352.1, WP_045680511.1, WP_045680126.1, WP_045680127.1, WP_045681706.1, WP_045679363.1, WP_045679550.1, WP_045679552.1, WP_045683942.1, WP_045679551.1, WP_045680663.1, WP_045682870.1, WP_045680664.1, WP_045681852.1, WP_045681854.1, WP_045681855.1, WP_045681856.1, WP_045680098.1, WP_045680159.1, WP_045680493.1, WP_045680495.1, WP_045680161.1, WP_045681191.1, WP_045681734.1, WP_045679544.1, WP_045684074.1, WP_045685610.1, WP_045685612.1, WP_045685436.1, WP_045679486.1, WP_045679062.1, WP_045679064.1, WP_082074644.1, WP_045683870.1, WP_045683872.1, WP_045683873.1, WP_045683875.1, WP_045679704.1, WP_045682779.1, WP_045685356.1, WP_082074703.1, WP_045680050.1, WP_045680054.1, WP_045682130.1, WP_045680934.1, WP_045684465.1, WP_045682307.1, WP_045681273.1, WP_045679118.1, WP_045679625.1, WP_045680150.1, WP_045684466.1, WP_052699820.1, WP_045680043.1, WP_045680045.1, WP_045684870.1, WP_045683385.1, WP_045684981.1, WP_045679678.1, WP_045682449.1, WP_045679495.1, WP_045679496.1, WP_045679497.1, WP_045679498.1, WP_052699688.1, WP_082074599.1, WP_045684162.1, WP_045679947.1, WP_045680039.1, WP_045680076.1, WP_045683053.1, WP_052700046.1, WP_045679524.1, WP_045680450.1, WP_045684907.1, WP_052699758.1, WP_045679813.1, WP_045679814.1, WP_045679815.1, WP_045679816.1, WP_045680539.1, WP_045680541.1, WP_045680543.1, WP_045685007.1, WP_045685008.1, WP_045682637.1, WP_045682639.1, WP_045682641.1, WP_045682643.1, WP_045682646.1, WP_045682648.1, WP_045685046.1, WP_045683036.1, WP_045683944.1, WP_045679151.1, WP_045679152.1, WP_045684568.1, WP_045680000.1, WP_045684855.1, WP_045684857.1, WP_052699649.1, WP_082074558.1, WP_045683313.1, WP_045681343.1, WP_045681345.1, WP_045685141.1, WP_045679199.1

Subsystem: Transport